Protein biosynthesis > ribosome biogenesis > small ribosomal subunit (SSU) > SSU processome > pre-40S ribosomal subunit nuclear export > protein kinase (RIO2)
Vaccinium macrocarpon, MapMan bin assignment (PLAZA 5.0)

Identifier: 17.1.3.2.2.3
Parent bin: Protein biosynthesis > ribosome biogenesis > small ribosomal subunit (SSU) > SSU processome > pre-40S ribosomal subunit nuclear export

Genes assigned to this bin (2):
- vmacro20035
- vmacro00734
